One carbon pool by folate - Richelia sinica
KEGG pathway rsin00670
Organism: Richelia sinica (Prokaryotes > Bacteria > Cyanobacteriota > Richelia)
The steps and any description are KEGG's general ones. This genome's genes are matched to them by orthology.
Only part of this genome's gene assignments is listed here.
Class: Metabolism > Metabolism of cofactors and vitamins

Methionine degradation (module M00035, complete in this genome)
1) L-Methionine => S-Adenosyl-L-methionine. Orthophosphate + Diphosphate + S-Adenosyl-L-methionine <=> ATP + L-Methionine + H2O (R00177, EC 2.5.1.6). Catalysed by S-adenosylmethionine synthetase: B6N60_03941.
2) S-Adenosyl-L-methionine => S-Adenosyl-L-homocysteine. S-Adenosyl-L-methionine + DNA cytosine <=> S-Adenosyl-L-homocysteine + 5-Methylcytosine in DNA (R04858, EC 2.1.1.37). Catalysed by DNA (cytosine-5)-methyltransferase 1: B6N60_02246, B6N60_03791, B6N60_03991.
3) S-Adenosyl-L-homocysteine => L-Homocysteine. S-Adenosyl-L-homocysteine + H2O <=> Adenosine + L-Homocysteine (R00192, EC 3.13.2.1). Catalysed by adenosylhomocysteinase: B6N60_02153.
4) L-Serine + L-Homocysteine => L-Cystathionine. L-Serine + L-Homocysteine <=> L-Cystathionine + H2O (R01290, EC 4.2.1.22). Catalysed by cystathionine beta-synthase: B6N60_01209.

C1-unit interconversion, prokaryotes (module M00140, partly present)
1) Tetrahydrofolate <=> 5,10-Methylenetetrahydrofolate. 5,10-Methylenetetrahydrofolate + Glycine + H2O <=> Tetrahydrofolate + L-Serine (R00945, EC 2.1.2.1). Catalysed by glycine hydroxymethyltransferase: B6N60_01835.
2) 5,10-Methylenetetrahydrofolate <=> 5,10-Methenyltetrahydrofolate. 5,10-Methylenetetrahydrofolate + NADP+ <=> 5,10-Methenyltetrahydrofolate + NADPH (R01220, EC 1.5.1.5). Catalysed by methylenetetrahydrofolate dehydrogenase (NADP+) / methenyltetrahydrofolate cyclohydrolase: B6N60_01902.
3) 5,10-Methenyltetrahydrofolate <=> 10-Formyltetrahydrofolate. 5,10-Methenyltetrahydrofolate + H2O <=> 10-Formyltetrahydrofolate + H+ (R01655, EC 3.5.4.9). Catalysed by methylenetetrahydrofolate dehydrogenase (NADP+) / methenyltetrahydrofolate cyclohydrolase: B6N60_01902.
4) 10-Formyltetrahydrofolate <=> Tetrahydrofolate. Reaction R00943.

Further reactions
  L-Cystathionine => L-Cysteine. L-Cystathionine + H2O <=> L-Cysteine + Ammonia + 2-Oxobutanoate (R01001, EC 4.4.1.1). Catalysed by cystathionine gamma-lyase: B6N60_01210.
  5-Methyltetrahydrofolate <=> Tetrahydrofolate. 5-Methyltetrahydrofolate + L-Homocysteine <=> Tetrahydrofolate + L-Methionine (R00946, EC 2.1.1.13). Catalysed by 5-methyltetrahydrofolate--homocysteine methyltransferase: B6N60_02069.
  Tetrahydrofolate <=> 5,10-Methylenetetrahydrofolate. [Protein]-S8-aminomethyldihydrolipoyllysine + Tetrahydrofolate <=> Dihydrolipoylprotein + 5,10-Methylenetetrahydrofolate + Ammonia (R04125, EC 2.1.2.10). Catalysed by glycine cleavage system T protein (aminomethyltransferase): B6N60_01600.
  5,10-Methylenetetrahydrofolate <=> Dihydrofolate. dUMP + 5,10-Methylenetetrahydrofolate <=> Dihydrofolate + dTMP (R02101, EC 2.1.1.45). Catalysed by thymidylate synthase: B6N60_04038.
  5,10-Methylenetetrahydrofolate => 5-Methyltetrahydrofolate. 5-Methyltetrahydrofolate + NAD+ <=> 5,10-Methylenetetrahydrofolate + NADH + H+ (R07168, EC 1.5.1.54). Catalysed by methylenetetrahydrofolate reductase (NADH): B6N60_02028.
  5,10-Methenyltetrahydrofolate => Folinic acid. Folinic acid <=> 5,10-Methenyltetrahydrofolate + H2O (R02300, EC 2.1.2.10). Catalysed by glycine cleavage system T protein (aminomethyltransferase): B6N60_01600.
  Folinic acid => 5,10-Methenyltetrahydrofolate. ATP + Folinic acid + H+ <=> ADP + Orthophosphate + 5,10-Methenyltetrahydrofolate (R02301, EC 6.3.3.2). Catalysed by 5-formyltetrahydrofolate cyclo-ligase: B6N60_00751.
  5,10-Methenyltetrahydrofolate => Tetrahydrofolate. 5'-Phosphoribosylglycinamide + 5,10-Methenyltetrahydrofolate + H2O <=> 5'-Phosphoribosyl-N-formylglycinamide + Tetrahydrofolate (R04326, EC 2.1.2.2). Catalysed by phosphoribosylglycinamide formyltransferase 1: B6N60_01629.
  10-Formyltetrahydrofolate => Tetrahydrofolate. 10-Formyltetrahydrofolate + H2O <=> Formate + Tetrahydrofolate (R00944, EC 3.5.1.10). Catalysed by formyltetrahydrofolate deformylase: B6N60_02040.
  10-Formyltetrahydrofolate <=> Tetrahydrofolate. 10-Formyltetrahydrofolate + 5'-Phosphoribosylglycinamide <=> Tetrahydrofolate + 5'-Phosphoribosyl-N-formylglycinamide (R04325, EC 2.1.2.2). Catalysed by phosphoribosylglycinamide formyltransferase 1: B6N60_01629.
  10-Formyltetrahydrofolate <=> Tetrahydrofolate. 10-Formyltetrahydrofolate + 1-(5'-Phosphoribosyl)-5-amino-4-imidazolecarboxamide <=> Tetrahydrofolate + 1-(5'-Phosphoribosyl)-5-formamido-4-imidazolecarboxamide (R04560, EC 2.1.2.3). Catalysed by phosphoribosylaminoimidazolecarboxamide formyltransferase / IMP cyclohydrolase: B6N60_04761.

Other genes on the map
  B6N60_01598: glycine dehydrogenase [K00281; EC 1.4.4.2]
  B6N60_02512: dihydrolipoyl dehydrogenase [K00382; EC 1.8.1.4]
  B6N60_01599: glycine cleavage system H protein [K02437]

Modules complete in this genome
  Methionine degradation (M00035)
  Cysteine biosynthesis, homocysteine + serine => cysteine (M00338)
  Glycine cleavage system (M00621)
